Organism: Quercus lobata
Source: MapMan bin assignment (PLAZA 5.0)

Reader component MBD7 (3):
- LOC115987731 (methyl-CpG-binding domain-containing protein 7-like)
- LOC115987856 (methyl-CpG-binding domain-containing protein 7-like)
- QL01p033212

Component IDM2/IDM3 (3):
LOC115974706, LOC115982073, LOC115982104

Transposon-derived factor HDP1 (11):
QL08p010959, QL08p010650, QL08p010874, QL08p010686, QL10p036392, EMB2788, QL08p010601, QL08p011039, QL10p036338, QL08p010925, QL08p010640

Transposon-derived factor HDP2 (1):
- LOC115972274 (sequence-specific DNA binding transcription factor)

MapMan bin: Chromatin organisation > DNA methylation > ROS1-mediated DNA demethylation > ROS1-recruitment complex
Identifier: 12.5.3.2
Parent bin: Chromatin organisation > DNA methylation > ROS1-mediated DNA demethylation
Child terms with annotated genes: Chromatin organisation > DNA methylation > ROS1-mediated DNA demethylation > ROS1-recruitment complex > methylation reader component MBD7 (3); Chromatin organisation > DNA methylation > ROS1-mediated DNA demethylation > ROS1-recruitment complex > component IDM2/IDM3 (3); Chromatin organisation > DNA methylation > ROS1-mediated DNA demethylation > ROS1-recruitment complex > transposon-derived factor HDP1 (11); Chromatin organisation > DNA methylation > ROS1-mediated DNA demethylation > ROS1-recruitment complex > transposon-derived factor HDP2 (1)
